Organism: Paraburkholderia bannensis. Proteins placed by automatic annotation (unreviewed entries).

Member: phosphogluconate dehydratase (EC 4.2.1.12). Genes: edd (F4827_002681, A0A7W9TWR3)
  6-phospho-D-gluconate = 2-dehydro-3-deoxy-6-phospho-D-gluconate + H2O [RHEA:17277]

Pathway: Entner-Doudoroff pathway (carbohydrate metabolism) in Paraburkholderia bannensis.
